Organism: Methylotuvimicrobium buryatense. Proteins placed by automatic annotation (unreviewed entries).

Member: phosphogluconate dehydratase (EC 4.2.1.12). Genes: edd (EQU24_06110, A0A4P9UNS3)
  6-phospho-D-gluconate = 2-dehydro-3-deoxy-6-phospho-D-gluconate + H2O [RHEA:17277]

Pathway: Entner-Doudoroff pathway (carbohydrate metabolism) in Methylotuvimicrobium buryatense.
